Path2Models BMID000000142524: Valine, leucine and isoleucine degradation
Organism: Erwinia pyrifoliae (strain DSM 12163 / CIP 106111 / Ep16/96)
18 reactions and 14 genes.
The model assigns no subsystems; reactions are grouped by the KEGG pathway of their KEGG reaction, so a group may be only a fragment of its pathway. Arrows are two-way because the pipeline did not curate directions.

1. Acetyl-CoA:acetyl-CoA C-acetyltransferase (MNXR341_i), EC 2.3.1.16, 2.3.1.9
   CoA + acetoacetyl-CoA(4-) <=> 2 acetyl-CoA(4-)  (intracellular)
   Genes: EPYR_00844

2. 3-Hydroxyisopentyl-CoA hydro-lyase (MNXR5605_i), EC 4.2.1.17
   H2O + 3-methylbut-2-enoyl-CoA <=> 3-hydroxyisovaleryl-CoA  (intracellular)
   Genes: EPYR_00243 or EPYR_01280

3. (2S,3S)-3-Hydroxy-2-methylbutanoyl-CoA hydro-liase (MNXR1873_i), EC 4.2.1.17
   H2O + 2-methylbut-2-enoyl-CoA <=> (2S,3S)-3-hydroxy-2-methylbutanoyl-CoA(4-)  (intracellular)
   Genes: EPYR_00243 or EPYR_01280

4. (2S,3S)-3-hydroxy-2-methylbutanoyl-CoA:NAD+ oxidoreductase (MNXR2909_i), EC 1.1.1.178, 1.1.1.35
   H(+) + NADH(2-) + 2-methylacetoacetyl-CoA(4-) <=> (2S,3S)-3-hydroxy-2-methylbutanoyl-CoA(4-) + NAD(+)  (intracellular)
   Genes: EPYR_00243 or EPYR_01280

5. enzyme N6-(dihydrolipoyl)lysine:NAD+ oxidoreductase (MNXR60456_i), EC 1.8.1.4
   H(+) + NADH(2-) + Enzyme N6-(lipoyl)lysine <=> dihydrolipoylprotein + NAD(+)  (intracellular)
   Genes: EPYR_00836 or EPYR_02639 or EPYR_02640 or EPYR_00834 or EPYR_00835

6. (S)-2-methylbutanoyl-CoA:enzyme N6-(dihydrolipoyl)lysine S-(2-methylbutanoyl)transferase (MNXR59455_i), EC 2.3.1.168
   dihydrolipoylprotein + 2-methylbutanoyl-CoA <=> CoA + [Dihydrolipoyllysine-residue (2-methylpropanoyl)transferase] S-(2-methylbutanoyl)dihydrolipoyllysine  (intracellular)
   Genes: EPYR_00836

7. R07604 (MNXR60448_i), EC 1.2.4.4
   H(+) + [Dihydrolipoyllysine-residue (2-methylpropanoyl)transferase] S-(2-methylbutanoyl)dihydrolipoyllysine + Thiamine diphosphate <=> 2-Methyl-1-hydroxybutyl-TPP + Enzyme N6-(lipoyl)lysine  (intracellular)
   Genes: EPYR_00836

8. R07603 (MNXR60447_i), EC 1.2.4.4
   2 H(+) + (S)-3-methyl-2-oxovalerate + Thiamine diphosphate <=> CO(2) + 2-Methyl-1-hydroxybutyl-TPP  (intracellular)
   Genes: EPYR_00836

9. (S)-Methylmalonate semialdehyde:NAD+ oxidoreductase (CoA-propanoylating) (MNXR3609_i), EC 1.2.1.27
   CoA + NAD(+) + (S)-methylmalonate semialdehyde <=> NADH(2-) + CO(2) + propionyl-CoA(4-)  (intracellular)
   Genes: EPYR_03765

10. 3-Hydroxy-2-methylpropanoate:NAD+ oxidoreductase (MNXR2960_i), EC 1.1.1.31, 1.1.1.35
   3-hydroxy-2-isobutyrate + NAD(+) <=> H(+) + NADH(2-) + (S)-methylmalonate semialdehyde  (intracellular)
   Genes: EPYR_00243 or EPYR_01280

11. (S)-Methylmalonate semialdehyde:NAD+ oxidoreductase (MNXR15472_i), EC 1.2.1.3
   H2O + NAD(+) + (S)-methylmalonate semialdehyde <=> 2 H(+) + NADH(2-) + methylmalonate(2-)  (intracellular)
   Genes: EPYR_01634

12. L-leucine:NAD+ oxidoreductase (deaminating) (MNXR5732_i), EC 1.4.1.9
   H(+) + NADH(2-) + NH4(+) + 4-methyl-2-oxopentanoate <=> L-leucine zwitterion + H2O + NAD(+)  (intracellular)
   Genes: EPYR_00181 or EPYR_01532

13. L-Leucine:2-oxoglutarate aminotransferase (MNXR31792_i), EC 2.6.1.42, 2.6.1.6, 2.6.1.67
   4-methyl-2-oxopentanoate + L-glutamate <=> L-leucine zwitterion + 2-oxoglutarate  (intracellular)
   Genes: EPYR_00181 or EPYR_01532

14. L-Valine:2-oxoglutarate aminotransferase (MNXR32586_i), EC 2.6.1.42, 2.6.1.6
   3-methyl-2-oxobutanoate + L-glutamate <=> L-valine zwitterion + 2-oxoglutarate  (intracellular)
   Genes: EPYR_00181 or EPYR_01532 or EPYR_01341 or EPYR_03945

15. L-Isoleucine:2-oxoglutarate aminotransferase (MNXR31743_i), EC 2.6.1.42, 2.6.1.67
   2-oxoglutarate + L-isoleucine zwitterion <=> (S)-3-methyl-2-oxovalerate + L-glutamate  (intracellular)
   Genes: EPYR_00181 or EPYR_01532

16. L-Isoleucine:oxygen oxidoreductase (deaminating) (MNXR5949_i), EC 1.4.3.2
   H2O + L-isoleucine zwitterion + dioxygen <=> NH4(+) + hydrogen peroxide + (S)-3-methyl-2-oxovalerate  (intracellular)
   Genes: EPYR_00181 or EPYR_01532

17. L-Valine:NAD+ oxidoreductase(deaminating) (MNXR14818_i), EC 1.4.1.23, 1.4.1.9
   H(+) + NADH(2-) + NH4(+) + 3-methyl-2-oxobutanoate <=> L-valine zwitterion + H2O + NAD(+)  (intracellular)
   Genes: EPYR_00181 or EPYR_01341 or EPYR_01532 or EPYR_03945

18. (S)-3-Hydroxyisobutyryl-CoA hydro-lyase (MNXR32870_i), EC 4.2.1.17
   H2O + methacrylyl-CoA <=> (S)-3-hydroxyisobutyryl-CoA  (intracellular)
   Genes: EPYR_00243 or EPYR_01280